Organism: Sorghum bicolor. Proteins placed by automatic annotation (unreviewed entries).

Other members. Genes: SORBI_3003G128300 (C5XH65), SORBI_3001G035200 (A0A1B6QH59)

Pathway: protein neddylation (protein modification) in Sorghum bicolor.
